Heparin biosynthesis in Takifugu flavidus

Class: Glycan metabolism. Proteins placed by automatic annotation (unreviewed entries).

Member: heparosan-N-sulfate-glucuronate 5-epimerase (EC 5.1.3.17). Genes: D4764_02G0008170 (A0A5C6NL39)
  [heparosan-N-sulfate](n) = [heparan-N-sulfate](n) [RHEA:20197]
Member: [heparan sulfate]-glucosamine N-sulfotransferase (EC 2.8.2.8). Genes: D4764_09G0000160 (A0A5C6MNI9)
  alpha-D-glucosaminyl-[heparan sulfate](n) + 3'-phosphoadenylyl sulfate = N-sulfo-alpha-D-glucosaminyl-[heparan sulfate](n) + adenosine 3',5'-bisphosphate + 2 H(+) [RHEA:21980]
Other members. Genes: D4764_06G0008290 (A0A5C6MWW1), D4764_11G0000030 (A0A5C6PDP3)
